FMN biosynthesis in Maribacter algarum (ex Zhang et al. 2020)

Class: Cofactor biosynthesis. Proteins placed by automatic annotation (unreviewed entries).

Sub-pathway: FMN from riboflavin (ATP route)
Step 1 of 1: riboflavin kinase (EC 2.7.1.26); FAD synthase (EC 2.7.7.2). Genes: FEE95_03210 (A0A5S3PU07)
  riboflavin + ATP = FMN + ADP + H(+) [RHEA:14357]
  FMN + ATP + H(+) = FAD + diphosphate [RHEA:17237]
